A KEGG organism pathway
Organism: Mycobacterium pseudoshottsii (Prokaryotes > Bacteria > Actinomycetota > Mycobacterium)
The steps and any description are KEGG's general ones. This genome's genes are matched to them by orthology.

## Reaction sequence 1
1. D-Glucose 1-phosphate => dTDP-glucose. dTTP + D-Glucose 1-phosphate <=> Diphosphate + dTDP-glucose (R02328, EC 2.7.7.24). Catalysed by glucose-1-phosphate thymidylyltransferase: rmlA (MPSD_07140).
2. dTDP-glucose => dTDP-4-oxo-6-deoxy-D-glucose. dTDP-glucose <=> dTDP-4-oxo-6-deoxy-D-glucose + H2O (R06513, EC 4.2.1.46). Catalysed by dTDP-glucose 4,6-dehydratase: rmlB1 (MPSD_12240), MPSD_54690.
3. dTDP-4-oxo-6-deoxy-D-glucose <=> dTDP-4-dehydro-beta-L-rhamnose (R06514, EC 5.1.3.13). Catalysed by dTDP-4-dehydrorhamnose 3,5-epimerase: rmlC (MPSD_12230).
4. dTDP-4-dehydro-beta-L-rhamnose => dTDP-L-rhamnose. dTDP-L-rhamnose + NADP+ <=> dTDP-4-dehydro-beta-L-rhamnose + NADPH + H+ (R02777, EC 1.1.1.133). Catalysed by dTDP-4-dehydrorhamnose reductase: rmlD (MPSD_14530).

## Reaction sequence 2 (genes listed for only part of it)
1. D-Glucose 1-phosphate <=> CDP-glucose. CTP + D-Glucose 1-phosphate <=> Diphosphate + CDP-glucose (R00956, EC 2.7.7.33). Catalysed by glucose-1-phosphate cytidylyltransferase: MPSD_23710.
2. CDP-glucose => CDP-4-dehydro-6-deoxy-D-glucose. CDP-glucose <=> CDP-4-dehydro-6-deoxy-D-glucose + H2O (R02426, EC 4.2.1.45). Catalysed by CDP-glucose 4,6-dehydratase: rfbG (MPSD_23730).
3. CDP-4-dehydro-6-deoxy-D-glucose => CDP-4-dehydro-3,6-dideoxy-D-glucose. CDP-4-dehydro-3,6-dideoxy-D-glucose + NAD+ + H2O <=> CDP-4-dehydro-6-deoxy-D-glucose + NADH + H+ (R03391, EC 1.17.1.1). Catalysed by CDP-4-dehydro-6-deoxyglucose reductase, E1: ddhC (MPSD_23720). Alternatively: CDP-4-dehydro-3,6-dideoxy-D-glucose + NADP+ + H2O <=> CDP-4-dehydro-6-deoxy-D-glucose + NADPH + H+ (R03392, EC 1.17.1.1). Catalysed by CDP-4-dehydro-6-deoxyglucose reductase, E1: ddhC.
4. CDP-4-dehydro-3,6-dideoxy-D-glucose => CDP-abequose. Reaction R08711. No gene is listed for this step.

## Further reactions
UDP-glucose => UDP-glucuronate. UDP-glucose + H2O + 2 NAD+ <=> UDP-glucuronate + 2 NADH + 2 H+ (R00286, EC 1.1.1.22). Catalysed by UDPglucose 6-dehydrogenase: udgA (MPSD_07110).
dTDP-4-oxo-6-deoxy-D-glucose => dTDP-4-amino-4,6-dideoxy-D-galactose. dTDP-4-amino-4,6-dideoxy-D-galactose + 2-Oxoglutarate <=> dTDP-4-oxo-6-deoxy-D-glucose + L-Glutamate (R04438, EC 2.6.1.59). Catalysed by dTDP-4-amino-4,6-dideoxygalactose transaminase: MPSD_23540, MPSD_23560.
UDP-N-acetyl-D-mannosamine => UDP-N-acetyl-D-mannosaminouronate. UDP-N-acetyl-D-mannosamine + 2 NAD+ + H2O <=> UDP-N-acetyl-D-mannosaminouronate + 2 NADH + 2 H+ (R03317, EC 1.1.1.336). Catalysed by UDP-N-acetyl-D-mannosaminuronic acid dehydrogenase: MPSD_23440.
D-Glucose 1-phosphate <=> UDP-glucose. UTP + D-Glucose 1-phosphate <=> Diphosphate + UDP-glucose (R00289, EC 2.7.7.9). Catalysed by UTP--glucose-1-phosphate uridylyltransferase: galU (MPSD_46740).
N-Acetyl-alpha-D-glucosamine 1-phosphate => UDP-N-acetyl-alpha-D-glucosamine. UTP + N-Acetyl-alpha-D-glucosamine 1-phosphate <=> Diphosphate + UDP-N-acetyl-alpha-D-glucosamine (R00416, EC 2.7.7.23). Catalysed by bifunctional UDP-N-acetylglucosamine pyrophosphorylase / glucosamine-1-phosphate N-acetyltransferase: glmU (MPSD_46140).

## Other genes on the map
galE1 (MPSD_03450): UDP-glucose 4-epimerase [K01784; EC 5.1.3.2]
MPSD_09540: hypothetical protein [K01784; EC 5.1.3.2]
MPSD_40220: NAD-dependent epimerase [K01784; EC 5.1.3.2]
glf (MPSD_55000): UDP-galactopyranose mutase [K01854; EC 5.4.99.9]
MPSD_29950: hypothetical protein [K08679; EC 5.1.3.6]
manA (MPSD_14650): mannose-6-phosphate isomerase, class I [K01809; EC 5.3.1.8]
pmmB (MPSD_13920): phosphomannomutase [K01840; EC 5.4.2.8]
manB (MPSD_14630): phosphomannomutase/phosphoglucomutase [K01840; EC 5.4.2.8]

## Compounds on the reference map, across all species
UDP-glucose; UDP-N-acetyl-alpha-D-glucosamine; UDP-alpha-D-galactose; D-Fructose 6-phosphate; GDP-mannose; D-Glucose 1-phosphate; CMP-N-acetylneuraminate; UDP-glucuronate; UDP-N-acetyl-D-galactosamine; N-Acetylneuraminate; D-Mannose 6-phosphate; GDP-L-fucose; CDP-glucose; UDP-D-galacturonate; D-Mannose 1-phosphate; N-Acetyl-D-mannosamine; dTDP-4-dehydro-beta-L-rhamnose; dTDP-glucose; UDP-N-acetyl-D-mannosamine; CDP-4-dehydro-6-deoxy-D-glucose; GDP-4-dehydro-6-deoxy-D-mannose; CDP-abequose; UDP-L-iduronate; GDP-6-deoxy-D-talose; GDP-6-deoxy-D-mannose; dTDP-6-deoxy-beta-L-talose; dTDP-L-rhamnose; CDP-3,6-dideoxy-D-glucose; CDP-3,6-dideoxy-D-mannose; UDP-alpha-D-galactofuranose; dTDP-4-amino-4,6-dideoxy-D-glucose; CDP-4-dehydro-3,6-dideoxy-D-glucose; dTDP-4-amino-4,6-dideoxy-D-galactose; N-Acetyl-alpha-D-glucosamine 1-phosphate; UDP-N-acetyl-2-amino-2-deoxy-D-glucuronate; UDP-2-acetamido-4-dehydro-2,6-dideoxyglucose; UDP-2-acetamido-4-amino-2,4,6-trideoxy-alpha-D-glucose; dTDP-4-acetamido-4,6-dideoxy-D-glucose; UDP-N-acetyl-D-mannosaminouronate; dTDP-D-fucose; dTDP-4-oxo-6-deoxy-D-glucose; dTDP-3-oxo-6-deoxy-D-glucose; dTDP-3-amino-3,6-dideoxy-D-glucose; UDP-N-acetyl-D-galactosaminuronic acid; CDP-4-dehydro-3,6-dideoxy-D-glucose epimer; CDP-ascarylose; UDP-2,3-diacetamido-2,3-dideoxy-alpha-D-glucuronate; UDP-2,3-diacetamido-2,3-dideoxy-alpha-D-mannuronate; UDP-2-acetamido-2,6-dideoxy-beta-L-arabino-hexos-4-ulose; dTDP-3-amino-3,6-dideoxy-alpha-D-galactopyranose; dTDP-3-dehydro-6-deoxy-alpha-D-galactopyranose; UDP-4-amino-4,6-dideoxy-N-acetyl-beta-L-altrosamine; UDP-2,4-bis(acetamido)-2,4,6-trideoxy-beta-L-altropyranose; 2,4-Bis(acetamido)-2,4,6-trideoxy-beta-L-altropyranose; Pseudaminic acid; CMP-pseudaminic acid; dTDP-3-acetamido-3,6-dideoxy-alpha-D-galactopyranose; UDP-2-acetamido-3-amino-2,3-dideoxy-alpha-D-glucuronate; UDP-2-acetamido-2-deoxy-alpha-D-ribo-hex-3-uluronate; dTDP-4-acetamido-4,6-dideoxy-alpha-D-galactose; GDP-4-dehydro-3,6-dideoxy-alpha-D-mannose; GDP-beta-L-colitose; GDP-4-amino-4,6-dideoxy-alpha-D-mannose; GDP-4-acetamido-4,6-dideoxy-alpha-D-mannose; dTDP-alpha-D-fucofuranose; UDP-2-acetamido-2,6-dideoxy-beta-L-talose; UDP-2-acetamido-2,6-dideoxy-beta-L-lyxo-4-hexulose; UDP-N-acetyl-beta-L-fucosamine; UDP-2-acetamido-2-deoxy-alpha-D-galacturonamide; UDP-2,3-dideoxy-2-acetamido-3-acetamidino-alpha-D-mannuronic acid; UDP-2-acetamido-4-(D-alanylamino)-2,4,6-trideoxy-alpha-D-glucopyranose; UDP-2-acetamido-4-(D-alanylamino)-2,4,6-trideoxy-alpha-D-mannopyranose; 2-Acetamido-4-(D-alanylamino)-2,4,6-trideoxy-D-mannopyranose; 5-N-Acetyl-7-N-(D-alanyl)-legionaminic acid; CMP-5-N-acetyl-7-N-(D-alanyl)-legionaminic acid; UDP-2,4-diacetamido-2,4,6-trideoxy-beta-L-idose; UDP-2,4-diacetamido-2,4,6-trideoxy-beta-L-gulose; 2,4-Diacetamido-2,4,6-trideoxy-beta-L-gulose; 5,7-Diacetamido-3,5,7,9-tetradeoxy-L-glycero-D-galacto-non-2-ulosonic acid; CMP-5,7-diacetamido-3,5,7,9-tetradeoxy-L-glycero-D-galacto-non-2-ulosonic acid; dTDP-3-acetamido-3,6-dideoxy-alpha-D-glucose; UDP-2-acetamido-2,6-dideoxy-beta-L-mannose; UDP-2-acetamido-2,6-dideoxy-beta-L-glucose; UDP-2-acetamido-2,6-dideoxy-alpha-D-galactose; UDP-2-acetamido-2,6-dideoxy-alpha-D-glucose; UDP-2,6-dideoxy-2-acetamidino-beta-L-galactose; UDP-4-amino-4,6-dideoxy-N-acetyl-beta-L-idosamine; GDP-N-formyl-alpha-D-perosamine; UDP-2-acetamido-4-amino-2,4,6-trideoxy-D-galactose; UDP-2-acetamido-2-deoxy-L-altruronic acid

The pathway described above: O-Antigen nucleotide sugar biosynthesis - Mycobacterium pseudoshottsii
KEGG pathway mpse00541
Class: Metabolism > Glycan biosynthesis and metabolism

The O-antigen is a repetitive glycan polymer with a repeat unit of two to six sugar residues, and comprises the outermost and immunogenic domain of the lipopolysaccharide (map00540). Most of the sugar residues are derived from nucleotide sugars and the genes for their biosynthesis seem to be well conserved among Gram-negative bacterial species. They include UDP-sugars synthesized from Glc-1P via UDP-Glc or from GlcNAc-1P via UDP-GlcNAc, GDP-sugars synthesized from Fru-6P via GDP-Man, and dTDP-sugars and CDP-sugars synthesized from Glc-1P via dTDP-Glc and CDP-Glc, respectively. CMP-sugars are also synthesized from UDP-GlcNAc. The O-antigen nucleotide sugar biosynthesis genes often form gene clusters with glycosyltransferase genes and other processing genes such as for translocation and polymerization.

## Modules complete in this genome
dTDP-L-Rha biosynthesis, Glc-1P => dTDP-L-Rha (M00793)

## Related pathways
Amino sugar and nucleotide sugar metabolism
